Organism: Danio rerio

Receptors in cell-cell communication lists:
- il15ra: listed by ConnectomeDB2025; inferred from the human pair; PMID 15265897
- il15ra+il2rb: listed by CellChatDB; IL2 signalling; secreted signaling; KEGG: mmu04060
- il2rb: listed by ConnectomeDB2025; inferred from the human pair; PMID 8026467
- il2rga: listed by ConnectomeDB2025; inferred from the human pair; PMID 8568232

Ligand: il15